# Cysteine and methionine metabolism - Tenacibaculum finnmarkense
KEGG pathway tfi00270
Organism: Tenacibaculum finnmarkense (Prokaryotes > Bacteria > Bacteroidota > Tenacibaculum)
Projected from a reference pathway through KEGG orthologs, so not all of it need apply to this organism.
Only part of this genome's gene assignments is listed here.
Class: Metabolism > Amino acid metabolism

Cysteine and methionine are sulfur-containing amino acids. Cysteine is synthesized from serine through different pathways in different organism groups. In bacteria and plants, cysteine is converted from serine (via acetylserine) by transfer of hydrogen sulfide. In animals, methionine-derived homocysteine is used as sulfur source and its condensation product with serine (cystathionine) is converted to cysteine. Cysteine is metabolized to pyruvate in multiple routes. Methionine is an essential amino acid, which animals cannot synthesize. In bacteria and plants, methionine is synthesized from aspartate. S-Adenosylmethionine (SAM), synthesized from methionine and ATP, is a methyl group donor in many important transfer reactions including DNA methylation for regulation of gene expression. SAM may also be used to regenerate methionine in the methionine salvage pathway.

Methionine biosynthesis, aspartate => homoserine => methionine (module M00017, partly present):
1. L-Aspartate => 4-Phospho-L-aspartate. ATP + L-Aspartate <=> ADP + 4-Phospho-L-aspartate (R00480, EC 2.7.2.4). Catalysed by aspartate kinase: PJJ26_12520; bifunctional aspartokinase / homoserine dehydrogenase 1: thrA (PJJ26_05690), thrA (PJJ26_07385).
2. 4-Phospho-L-aspartate => L-Aspartate 4-semialdehyde. L-Aspartate 4-semialdehyde + Orthophosphate + NADP+ <=> 4-Phospho-L-aspartate + NADPH + H+ (R02291, EC 1.2.1.11). Catalysed by aspartate-semialdehyde dehydrogenase: PJJ26_00975.
3. L-Aspartate 4-semialdehyde <=> L-Homoserine. L-Homoserine + NAD+ <=> L-Aspartate 4-semialdehyde + NADH + H+ (R01773, EC 1.1.1.3). Catalysed by bifunctional aspartokinase / homoserine dehydrogenase 1: thrA. Alternatively: L-Homoserine + NADP+ <=> L-Aspartate 4-semialdehyde + NADPH + H+ (R01775, EC 1.1.1.3). Catalysed by bifunctional aspartokinase / homoserine dehydrogenase 1: thrA.
4. L-Homoserine <=> O-Succinyl-L-homoserine. Reaction R01777.
5. O-Succinyl-L-homoserine => L-Cystathionine. Reaction R03260.
6. From the product of step 3: L-Homoserine => O-Phospho-L-homoserine. ATP + L-Homoserine <=> ADP + O-Phospho-L-homoserine (R01771, EC 2.7.1.39). Catalysed by homoserine kinase: PJJ26_07390.
7. O-Phospho-L-homoserine => L-Cystathionine. Reaction R13363.
8. L-Cystathionine => L-Homocysteine. Reaction R01286.
9. L-Homocysteine => L-Methionine. Reaction R00946 or R04405.

Methionine degradation (module M00035, partly present):
1. L-Methionine => S-Adenosyl-L-methionine. Orthophosphate + Diphosphate + S-Adenosyl-L-methionine <=> ATP + L-Methionine + H2O (R00177, EC 2.5.1.6). Catalysed by S-adenosylmethionine synthetase: metK (PJJ26_11305).
2. S-Adenosyl-L-methionine => S-Adenosyl-L-homocysteine. Reaction R04858.
3. S-Adenosyl-L-homocysteine => L-Homocysteine. Reaction R00192.
4. L-Serine + L-Homocysteine => L-Cystathionine. L-Serine + L-Homocysteine <=> L-Cystathionine + H2O (R01290, EC 4.2.1.22). Catalysed by cystathionine beta-synthase: PJJ26_06955.

Further reactions:
S-Adenosylmethioninamine => 5'-Methylthioadenosine. S-Adenosylmethioninamine + Putrescine <=> 5'-Methylthioadenosine + Spermidine (R01920, EC 2.5.1.16). Catalysed by spermidine synthase: PJJ26_09960.
3-Sulfino-L-alanine => 3-Sulfinylpyruvate. 3-Sulfino-L-alanine + 2-Oxoglutarate <=> 3-Sulfinylpyruvate + L-Glutamate (R02619, EC 2.6.1.1). Catalysed by aspartate aminotransferase: PJJ26_06920, PJJ26_12915.
L-Cysteine <=> Mercaptopyruvate. L-Cysteine + 2-Oxoglutarate <=> Mercaptopyruvate + Glutamate (R00896, EC 2.6.1.1). Catalysed by aspartate aminotransferase: PJJ26_06920, PJJ26_12915.
L-Cysteate <=> 3-Sulfopyruvate. L-Cysteate + 2-Oxoglutarate <=> 3-Sulfopyruvate + L-Glutamate (R02433, EC 2.6.1.1). Catalysed by aspartate aminotransferase: PJJ26_06920, PJJ26_12915.
O-Phospho-L-serine <=> 3-Phosphonooxypyruvate. O-Phospho-L-serine + 2-Oxoglutarate <=> 3-Phosphonooxypyruvate + L-Glutamate (R04173, EC 2.6.1.52). Catalysed by phosphoserine aminotransferase: serC (PJJ26_07440).
3-Phosphonooxypyruvate <=> 3-Phospho-D-glycerate. 3-Phospho-D-glycerate + NAD+ <=> 3-Phosphonooxypyruvate + NADH + H+ (R01513, EC 1.1.1.95). Catalysed by D-3-phosphoglycerate dehydrogenase / 2-oxoglutarate reductase: PJJ26_01880.
O-Acetyl-L-serine => S-Sulfo-L-cysteine. O-Acetyl-L-serine + Thiosulfate <=> S-Sulfo-L-cysteine + Acetate (R03132, EC 2.5.1.144). Catalysed by S-sulfo-L-cysteine synthase (O-acetyl-L-serine-dependent): cysM (PJJ26_05750).
(2R)-3-Sulfolactate <=> 3-Sulfopyruvate. (2R)-3-Sulfolactate + NAD+ <=> 3-Sulfopyruvate + NADH + H+ (R07136, EC 1.1.1.37). Catalysed by malate dehydrogenase: mdh (PJJ26_10525).
